# Phytohormone action > brassinosteroid > perception and signal transduction > transcription factor (BES/BZR)

Organism: Cucumis sativus L.
Source: MapMan bin assignment (PLAZA 5.0)

Genes assigned to this bin (4):
- CsaV3_6G045980
- CsaV3_2G028510
- CsaV3_4G008150
- CsaV3_1G033010

Identifier: 11.3.2.4
Parent bin: Phytohormone action > brassinosteroid > perception and signal transduction
